# Citrate cycle (TCA cycle) - Acinetobacter haemolyticus
KEGG pathway ahl00020
Organism: Acinetobacter haemolyticus (Prokaryotes > Bacteria > other Gammaproteobacteria > Acinetobacter)
Derived from the reference map by orthology, which does not show that the pathway is active here.
Class: Metabolism > Carbohydrate metabolism

[Citrate cycle (TCA cycle, Krebs cycle) (module M00009, complete in this genome)]
1) Acetyl-CoA + Oxaloacetate <=> Citrate. Citrate + CoA <=> Acetyl-CoA + H2O + Oxaloacetate (R00351, EC 2.3.3.1). Catalysed by citrate synthase: AHTJS_04000.
2) Citrate <=> Isocitrate. Citrate <=> cis-Aconitate + H2O (R01325, EC 4.2.1.3). Catalysed by aconitate hydratase 2 / 2-methylisocitrate dehydratase: AHTJS_09405. Then: Isocitrate <=> cis-Aconitate + H2O (R01900, EC 4.2.1.3). Catalysed by aconitate hydratase 2 / 2-methylisocitrate dehydratase: AHTJS_09405. Alternatively: Citrate <=> Isocitrate (R01324, EC 4.2.1.3). Catalysed by aconitate hydratase 2 / 2-methylisocitrate dehydratase: AHTJS_09405.
3) Isocitrate => 2-Oxoglutarate. Isocitrate + NADP+ <=> Oxalosuccinate + NADPH + H+ (R01899, EC 1.1.1.42). Catalysed by isocitrate dehydrogenase: AHTJS_11130, AHTJS_11140. Then: Oxalosuccinate <=> 2-Oxoglutarate + CO2 (R00268, EC 1.1.1.42). Catalysed by isocitrate dehydrogenase: AHTJS_11130, AHTJS_11140. Alternatively: Isocitrate + NADP+ <=> 2-Oxoglutarate + CO2 + NADPH + H+ (R00267, EC 1.1.1.42). Catalysed by isocitrate dehydrogenase: AHTJS_11130, AHTJS_11140.
4) 2-Oxoglutarate + Enzyme N6-(lipoyl)lysine => [Dihydrolipoyllysine-residue succinyltransferase] S-succinyldihydrolipoyllysine. 2-Oxoglutarate + Thiamin diphosphate <=> 3-Carboxy-1-hydroxypropyl-ThPP + CO2 (R00621, EC 1.2.4.2). Catalysed by 2-oxoglutarate dehydrogenase E1 component: AHTJS_04030. Then: 3-Carboxy-1-hydroxypropyl-ThPP + Enzyme N6-(lipoyl)lysine <=> [Dihydrolipoyllysine-residue succinyltransferase] S-succinyldihydrolipoyllysine + Thiamin diphosphate (R03316, EC 1.2.4.2). Catalysed by 2-oxoglutarate dehydrogenase E1 component: AHTJS_04030. Alternatively: 2-Oxoglutarate + Enzyme N6-(lipoyl)lysine <=> [Dihydrolipoyllysine-residue succinyltransferase] S-succinyldihydrolipoyllysine + CO2 (R01700, EC 1.2.4.2). Catalysed by 2-oxoglutarate dehydrogenase E1 component: AHTJS_04030.
5) [Dihydrolipoyllysine-residue succinyltransferase] S-succinyldihydrolipoyllysine <=> Succinyl-CoA + Enzyme N6-(dihydrolipoyl)lysine. Succinyl-CoA + Enzyme N6-(dihydrolipoyl)lysine <=> CoA + [Dihydrolipoyllysine-residue succinyltransferase] S-succinyldihydrolipoyllysine (R02570, EC 2.3.1.61). Catalysed by 2-oxoglutarate dehydrogenase E2 component (dihydrolipoamide succinyltransferase): AHTJS_04035.
6) Enzyme N6-(dihydrolipoyl)lysine <=> Enzyme N6-(lipoyl)lysine. Enzyme N6-(dihydrolipoyl)lysine + NAD+ <=> Enzyme N6-(lipoyl)lysine + NADH + H+ (R07618, EC 1.8.1.4). Catalysed by dihydrolipoyl dehydrogenase: AHTJS_04040.
7) Succinyl-CoA <=> Succinate. ATP + Succinate + CoA <=> ADP + Orthophosphate + Succinyl-CoA (R00405, EC 6.2.1.5). Catalysed by succinyl-CoA synthetase alpha subunit: AHTJS_04050; succinyl-CoA synthetase beta subunit: AHTJS_04045. Alternatively: Succinyl-CoA + Acetate <=> Acetyl-CoA + Succinate (R10343, EC 2.8.3.18). Catalysed by succinyl-CoA:acetate CoA-transferase: AHTJS_01130.
8) Succinate <=> Fumarate. Quinone + Succinate <=> Hydroquinone + Fumarate (R02164, EC 1.3.5.1). Catalysed by succinate dehydrogenase flavoprotein subunit: AHTJS_04015; succinate dehydrogenase iron-sulfur subunit: sdhB (AHTJS_04020); succinate dehydrogenase cytochrome b subunit: AHTJS_04005; succinate dehydrogenase membrane anchor subunit: AHTJS_04010.
9) Fumarate <=> (S)-Malate. (S)-Malate <=> Fumarate + H2O (R01082, EC 4.2.1.2). Catalysed by fumarate hydratase, class I: AHTJS_02500; fumarate hydratase, class II: AHTJS_07345.
10) (S)-Malate => Oxaloacetate. (S)-Malate + NAD+ <=> Oxaloacetate + NADH + H+ (R00342, EC 1.1.1.37). Catalysed by malate dehydrogenase: AHTJS_14070. Alternatively: (S)-Malate + Quinone <=> Oxaloacetate + Hydroquinone (R00361, EC 1.1.5.4). Catalysed by malate dehydrogenase (quinone): AHTJS_12680.

[Pyruvate oxidation, pyruvate => acetyl-CoA (module M00307, complete in this genome)]
1) Pyruvate + Thiamin diphosphate => 2-(alpha-Hydroxyethyl)thiamine diphosphate. Pyruvate + Thiamin diphosphate <=> 2-(alpha-Hydroxyethyl)thiamine diphosphate + CO2 (R00014, EC 1.2.4.1). Catalysed by pyruvate dehydrogenase E1 component: AHTJS_00755.
2) 2-(alpha-Hydroxyethyl)thiamine diphosphate + Enzyme N6-(lipoyl)lysine <=> [Dihydrolipoyllysine-residue acetyltransferase] S-acetyldihydrolipoyllysine + Thiamin diphosphate (R03270, EC 1.2.4.1). Catalysed by pyruvate dehydrogenase E1 component: AHTJS_00755.
3) [Dihydrolipoyllysine-residue acetyltransferase] S-acetyldihydrolipoyllysine <=> Acetyl-CoA + Enzyme N6-(dihydrolipoyl)lysine. Acetyl-CoA + Enzyme N6-(dihydrolipoyl)lysine <=> CoA + [Dihydrolipoyllysine-residue acetyltransferase] S-acetyldihydrolipoyllysine (R02569, EC 2.3.1.12). Catalysed by pyruvate dehydrogenase E2 component (dihydrolipoyllysine-residue acetyltransferase): AHTJS_00760.
- Alternative to steps 1-3: Pyruvate => Acetyl-CoA. Pyruvate + CoA + NAD+ <=> Acetyl-CoA + CO2 + NADH + H+ (R00209, EC 1.2.1.104). Catalysed by pyruvate dehydrogenase E1 component: AHTJS_00755; dihydrolipoyl dehydrogenase: AHTJS_04040; pyruvate dehydrogenase E2 component (dihydrolipoyllysine-residue acetyltransferase): AHTJS_00760.
4) Enzyme N6-(dihydrolipoyl)lysine <=> Enzyme N6-(lipoyl)lysine. Reaction R07618 (AHTJS_04040), as in step 6 of module M00009.

[Further reactions]
- Oxaloacetate => Phosphoenolpyruvate. GTP + Oxaloacetate <=> GDP + Phosphoenolpyruvate + CO2 (R00431, EC 4.1.1.32). Catalysed by phosphoenolpyruvate carboxykinase (GTP): AHTJS_11470.
- Oxaloacetate => Phosphoenolpyruvate. ITP + Oxaloacetate <=> IDP + Phosphoenolpyruvate + CO2 (R00726, EC 4.1.1.32). Catalysed by phosphoenolpyruvate carboxykinase (GTP): AHTJS_11470.

[Modules complete in this genome]
- Citrate cycle, first carbon oxidation, oxaloacetate => 2-oxoglutarate (M00010)
- Citrate cycle, second carbon oxidation, 2-oxoglutarate => oxaloacetate (M00011)
- Gluconeogenesis, oxaloacetate => fructose-6P (M00003)
- Citrate cycle (TCA cycle, Krebs cycle) (M00009)
- Pyruvate oxidation, pyruvate => acetyl-CoA (M00307)
- Methylcitrate cycle (M00982)
